Organism: Atopomonas hussainii. Proteins placed by automatic annotation (unreviewed entries).

Sub-pathway: 5-aminolevulinate from L-glutamyl-tRNA(Glu)
Step 1 of 2: glutamyl-tRNA reductase (EC 1.2.1.70). Genes: hemA (SAMN05216214_10232, A0A1H7GF05)
  (S)-4-amino-5-oxopentanoate + tRNA(Glu) + NADP(+) = L-glutamyl-tRNA(Glu) + NADPH + H(+) [RHEA:12344]
Step 2 of 2: glutamate-1-semialdehyde 2,1-aminomutase (EC 5.4.3.8). Genes: hemL (SAMN05216214_107146, A0A1H7LWG7)
  (S)-4-amino-5-oxopentanoate = 5-aminolevulinate [RHEA:14265]

Sub-pathway: coproporphyrinogen-III from 5-aminolevulinate
Step 1 of 4: porphobilinogen synthase (EC 4.2.1.24). Genes: SAMN05216214_101289 (A0A1H7FPW2)
  2 5-aminolevulinate = porphobilinogen + 2 H2O + H(+) [RHEA:24064]
Step 2 of 4: hydroxymethylbilane synthase (EC 2.5.1.61). Genes: hemC (SAMN05216214_109155, A0A1H7NHJ4)
  4 porphobilinogen + H2O = hydroxymethylbilane + 4 NH4(+) [RHEA:13185]
Step 3 of 4: uroporphyrinogen-III synthase (EC 4.2.1.75). Genes: SAMN05216214_109156 (A0A1H7NHG5)
  hydroxymethylbilane = uroporphyrinogen III + H2O [RHEA:18965]
Step 4 of 4: uroporphyrinogen decarboxylase (EC 4.1.1.37). Genes: hemE (SAMN05216214_10373, A0A1H7HRJ0)
  uroporphyrinogen III + 4 H(+) = coproporphyrinogen III + 4 CO2 [RHEA:19865]

Sub-pathway: protoporphyrinogen-IX from coproporphyrinogen-III (AdoMet route)
Step 1 of 1: coproporphyrinogen dehydrogenase (EC 1.3.98.3). Genes: SAMN05216214_10557 (A0A1H7JWD3)
  coproporphyrinogen III + 2 S-adenosyl-L-methionine = protoporphyrinogen IX + 2 5'-deoxyadenosine + 2 L-methionine + 2 CO2 [RHEA:15425]

Sub-pathway: protoporphyrinogen-IX from coproporphyrinogen-III (O2 route)
Step 1 of 1: coproporphyrinogen oxidase (EC 1.3.3.3). Genes: hemF (SAMN05216214_101110, A0A1H7FAS4)
  coproporphyrinogen III + O2 + 2 H(+) = protoporphyrinogen IX + 2 CO2 + 2 H2O [RHEA:18257]

Sub-pathway: protoporphyrin-IX from protoporphyrinogen-IX
Step 1 of 1: protoporphyrinogen IX dehydrogenase (quinone) (EC 1.3.5.3). Genes: hemG (SAMN05216214_107109, A0A1H7LS66)
  protoporphyrinogen IX + 3 a menaquinone = protoporphyrin IX + 3 a menaquinol [RHEA:27409]
  protoporphyrinogen IX + 3 a quinone = protoporphyrin IX + 3 a quinol [RHEA:65032]
  protoporphyrinogen IX + 3 a ubiquinone = protoporphyrin IX + 3 a ubiquinol [RHEA:63936]
Step 1 of 1. Genes: SAMN05216214_1139 (A0A1H7QN70)
  protoporphyrinogen IX + 3 A = protoporphyrin IX + 3 AH2 [RHEA:62000]

Pathway: protoporphyrin-IX biosynthesis (porphyrin-containing compound metabolism) in Atopomonas hussainii.
